Organism: Marchantia polymorpha

Inferred computationally, by protein orthology, from the curated rice pathway; names of forms and residue numbers follow that pathway's proteins.

Steps:

Reaction 1: glutamate synthesis (NADH dependent) plastidic
Reaction: NADH + H+ + L-Gln + 2OG -> NAD+ + 2 L-Glu
Compartment: plastid stroma
Catalyst: Mp1g25420, glutamate synthase (NADH) activity (EC 1.4.1.14)
Where:
  L-Gln = L-glutamine zwitterion
  2OG = 2-oxoglutarate(2-)
  L-Glu = L-glutamate(1-)
Follows, from another pathway: Formation of L-Gln from L-Glu in cytosol

Members (1): Mp1g25420

Pathway: Glutamate biosynthesis IV
Plant Reactome R-MPO-1119535; GO: L-glutamate biosynthetic process (GO:0097054)

Parent pathway: Amino acid biosynthesis